EMBL GEMs Lactobacillus nagelii DSM 13675: Folate biosynthesis
Organism: Lactobacillus nagelii DSM 13675
3 reactions.
The model file names no subsystems; reactions are grouped by the subsystem or pathway that their identifiers have in BiGG, VMH, KEGG or MetaCyc, so a group may be only a fragment of its pathway.

1. Dihydroneopterin aldolase (DHNPA_1)
   Dihydroneopterin -> Glycolaldehyde + 2 Amino 4 hydroxy 6 hydroxymethyl 7 8 dihydropteridine  (cytosol)

2. Dihydropteroate synthase (DHPS)
   4-Aminobenzoate + 2 Amino 4 hydroxy 6 hydroxymethyl 7 8 dihydropteridine -> Dihydropteroate + H2O  (cytosol)

3. PABB, EC 2.6.1.85
   Chorismate + Ammonium -> 4-amino-4-deoxychorismate + H2O  (cytosol)